(R)-pantothenate biosynthesis in Actinomyces massiliensis F0489

Class: Cofactor biosynthesis. Proteins placed by automatic annotation (unreviewed entries).

Sub-pathway: (R)-pantoate from 3-methyl-2-oxobutanoate
Step 1 of 2: 3-methyl-2-oxobutanoate hydroxymethyltransferase (EC 2.1.2.11). Genes: panB (HMPREF1318_2087, J0MXG2)
  (6R)-5,10-methylene-5,6,7,8-tetrahydrofolate + 3-methyl-2-oxobutanoate + H2O = 2-dehydropantoate + (6S)-5,6,7,8-tetrahydrofolate [RHEA:11824]

Sub-pathway: beta-alanine from L-aspartate
Step 1 of 1: aspartate 1-decarboxylase (EC 4.1.1.11). Genes: panD (HMPREF1318_1918, J0MV40)
  L-aspartate + H(+) = beta-alanine + CO2 [RHEA:19497]

Sub-pathway: (R)-pantothenate from (R)-pantoate and beta-alanine
Step 1 of 1: pantoate--beta-alanine ligase (AMP-forming) (EC 6.3.2.1). Genes: panC (HMPREF1318_1917, J1GYG6)
  (R)-pantoate + beta-alanine + ATP = (R)-pantothenate + AMP + diphosphate + H(+) [RHEA:10912]
